Pyrimidine biosynthesis in Pelistega ratti NLN63

Genome GCF_009833965.1 (Betaproteobacteria); 10 of 10 orthologous groups present.

- PyrB, Asparta (COG0540; Hte carbamoyltransferase, catalytic subunit): F9B76_RS05940 (WP_159991286.1, 317 aa)
- PyrC, Dihydroorotase (COG0418; EC 3.5.2.3): F9B76_RS09420 (WP_159991879.1, 352 aa)
  (S)-dihydroorotate + H2O = N-carbamoyl-L-aspartate + H(+)
- AllB, Dihydroorotase (COG0044; EC 3.5.2.3): F9B76_RS05935 (WP_159991285.1, 429 aa)
  (S)-dihydroorotate + H2O = N-carbamoyl-L-aspartate + H(+)
- PyrD, Dihydroorotate dehydrogenase (COG0167; EC 1.3.5.2): F9B76_RS09150 (WP_159991832.1, 347 aa)
  (S)-dihydroorotate + a quinone = orotate + a quinol
- PyrE, Orotate phosphoribosyltransferase (COG0461; EC 2.4.2.10): F9B76_RS05495 (WP_159991210.1, 219 aa)
  orotidine 5'-phosphate + diphosphate = orotate + 5-phospho-alpha-D-ribose 1-diphosphate
- PyrF, Orotidine-5'-phosphate decarboxylase (COG0284; EC 4.1.1.23): F9B76_RS04940 (WP_159992109.1, 277 aa)
  orotidine 5'-phosphate + H(+) = UMP + CO2
- Adk, Adenylate kinase (COG0563; EC 2.7.4.3): F9B76_RS03630 (WP_159990892.1, 217 aa)
  AMP + ATP = 2 ADP
- PyrH, Uridylate kinase (COG0528; EC 2.7.4.22): F9B76_RS02010 (WP_159992051.1, 238 aa)
  UMP + ATP = UDP + ADP
- Ndk, Nucleoside diphosphate kinase (COG0105; EC 2.7.4.6): F9B76_RS02320 (WP_159990640.1, 135 aa)
  (1) a ribonucleoside 5'-diphosphate + ATP = a ribonucleoside 5'-triphosphate + ADP. (2) a 2'-deoxyribonucleoside 5'-diphosphate + ATP = a 2'-deoxyribonucleoside 5'-triphosphate + ADP
- PyrG, CTP synthase (UTP-ammonia lyase) (COG0504; EC 6.3.4.2): F9B76_RS00645 (WP_159990348.1, 550 aa)
  UTP + L-glutamine + ATP + H2O = CTP + L-glutamate + ADP + phosphate + 2 H(+)
